Organism: Marine Group I thaumarchaeote SCGC AAA799-B03. Proteins placed by automatic annotation (unreviewed entries).

Sub-pathway: D-glyceraldehyde 3-phosphate from glycerone phosphate
Step 1 of 1: triose-phosphate isomerase (EC 5.3.1.1). Genes: tpiA (AAA799B03_00485, A0A087S886)
  D-glyceraldehyde 3-phosphate = dihydroxyacetone phosphate [RHEA:18585]

Sub-pathway: pyruvate from D-glyceraldehyde 3-phosphate
Step 2 of 5: phosphoglycerate kinase (EC 2.7.2.3). Genes: pgk (AAA799B03_01157, A0A087S6E1)
  (2R)-3-phosphoglycerate + ATP = (2R)-3-phospho-glyceroyl phosphate + ADP [RHEA:14801]
Step 4 of 5: phosphopyruvate hydratase (EC 4.2.1.11). Genes: eno (AAA799B03_00996, A0A087S6S5)
  (2R)-2-phosphoglycerate = phosphoenolpyruvate + H2O [RHEA:10164]

Pathway: glycolysis (carbohydrate degradation) in Marine Group I thaumarchaeote SCGC AAA799-B03.
